A KEGG organism pathway
Organism: Roseomonas marmotae (Prokaryotes > Bacteria > Alphaproteobacteria > Roseomonas)
Projected from a reference pathway through KEGG orthologs, so not all of it need apply to this organism.
Only part of this genome's gene assignments is listed here.

[Reactions]
  Benzene-1,2,4-triol => 2-Maleylacetate. Benzene-1,2,4-triol + Oxygen <=> 2-Maleylacetate (R03891, EC 1.13.11.37). Catalysed by hydroxyquinol 1,2-dioxygenase: IAI58_06025.
  2,5-Dichloro-carboxymethylenebut-2-en-4-olide => 2,5-Dichloro-4-oxohex-2-enedioate. 2,5-Dichloro-carboxymethylenebut-2-en-4-olide + H2O <=> 2,5-Dichloro-4-oxohex-2-enedioate (R06835, EC 3.1.1.45). Catalysed by carboxymethylenebutenolidase: IAI58_07690, IAI58_08775, IAI58_14510.
  Chloroacetic acid => Glycolate. Chloroacetic acid + H2O <=> Glycolate + Hydrochloric acid (R05287, EC 3.8.1.2, 3.8.1.3). Catalysed by 2-haloacid dehalogenase: IAI58_18765; haloacetate dehalogenase: IAI58_09710.
  cis-2-Chloro-4-carboxymethylenebut-2-en-1,4-olide => 2-Chloromaleylacetate. cis-2-Chloro-4-carboxymethylenebut-2-en-1,4-olide + H2O <=> 2-Chloromaleylacetate (R05511, EC 3.1.1.45). Catalysed by carboxymethylenebutenolidase: IAI58_07690, IAI58_08775, IAI58_14510.
  trans-4-Carboxymethylenebut-2-en-4-olide => 2-Maleylacetate. trans-4-Carboxymethylenebut-2-en-4-olide + H2O <=> 2-Maleylacetate (R06838, EC 3.1.1.45). Catalysed by carboxymethylenebutenolidase: IAI58_07690, IAI58_08775, IAI58_14510.
  cis-4-Carboxymethylenebut-2-en-4-olide => 2-Maleylacetate. cis-4-Carboxymethylenebut-2-en-4-olide + H2O <=> 2-Maleylacetate (R03893, EC 3.1.1.45). Catalysed by carboxymethylenebutenolidase: IAI58_07690, IAI58_08775, IAI58_14510.
  Protoanemonin => cis-Acetylacrylate. Protoanemonin + H2O <=> cis-Acetylacrylate (R05510, EC 3.1.1.45). Catalysed by carboxymethylenebutenolidase: IAI58_07690, IAI58_08775, IAI58_14510.
  4-Chlorocatechol => 5-Chloro-2-hydroxymuconic semialdehyde. 4-Chlorocatechol + Oxygen <=> 5-Chloro-2-hydroxymuconic semialdehyde (R05406, EC 1.13.11.2). Catalysed by catechol 2,3-dioxygenase: IAI58_02755.
  2,3,5-Trichlorodienelactone => 2,3,5-Trichloromaleylacetate. 2,3,5-Trichlorodienelactone + H2O <=> 2,3,5-Trichloromaleylacetate (R09136, EC 3.1.1.45). Catalysed by carboxymethylenebutenolidase: IAI58_07690, IAI58_08775, IAI58_14510.

This pathway is Chlorocyclohexane and chlorobenzene degradation - Roseomonas marmotae.
KEGG pathway rmt00361
Class: Metabolism > Xenobiotics biodegradation and metabolism
